A KEGG organism pathway
Organism: Desmodus rotundus (common vampire bat) (Eukaryotes > Animals > Mammals > Chiroptera)
The steps and any description are KEGG's general ones. This genome's genes are matched to them by orthology.

## Reaction sequence 1
(1) [Protein]-L-serine => (Xyl)1 (Ser)1. UDP-D-xylose + [Protein]-L-serine <=> UDP + G00154 (R05925, EC 2.4.2.26). Catalysed by protein xylosyltransferase: XYLT1 (112314780), XYLT2 (112316427).
(2) (Xyl)1 (Ser)1 => (Gal)1 (Xyl)1 (Ser)1. UDP-D-galactose + G00154 <=> UDP + G00155 (R05926, EC 2.4.1.133). Catalysed by xylosylprotein 4-beta-galactosyltransferase: B4GALT7 (112320381).
(3) (Gal)1 (Xyl)1 (Ser)1 => (Gal)2 (Xyl)1 (Ser)1. UDP-D-galactose + G00155 <=> UDP + G00156 (R05927, EC 2.4.1.134). Catalysed by galactosylxylosylprotein 3-beta-galactosyltransferase: B3GALT6 (112299603).
(4) (Gal)2 (Xyl)1 (Ser)1 => (Gal)2 (GlcA)1 (Xyl)1 (Ser)1. UDP-D-glucuronate + G00156 <=> UDP + G00157 (R05928, EC 2.4.1.135). Catalysed by galactosylgalactosylxylosylprotein 3-beta-glucuronosyltransferase 3: B3GAT3 (112317373).

## Reaction sequence 2
(1) (Gal)2 (GlcA)1 (Xyl)1 (Ser)1 => (Gal)2 (GlcA)1 (GlcNAc)1 (Xyl)1 (Ser)1. UDP-N-acetyl-D-glucosamine + G00157 <=> UDP + G00162 (R05930, EC 2.4.1.223). Catalysed by alpha-1,4-N-acetylglucosaminyltransferase EXTL2: EXTL2 (112314076); alpha-1,4-N-acetylglucosaminyltransferase EXTL3: EXTL3 (112312602).
(2) (Gal)2 (GlcA)1 (GlcNAc)1 (Xyl)1 (Ser)1 => (Gal)2 (GlcA)2 (GlcNAc)1 (Xyl)1 (Ser)1. UDP-D-glucuronate + G00162 <=> UDP + G00163 (R05935, EC 2.4.1.225). Catalysed by glucuronyl/N-acetylglucosaminyl transferase EXT1: EXT1 (112315333); glucuronyl/N-acetylglucosaminyl transferase EXT2: EXT2 (112303473).
(3) (Gal)2 (GlcA)2 (GlcNAc)1 (Xyl)1 (Ser)1 => (Gal)2 (GlcA)2 (GlcNAc)2 (Xyl)1 (Ser)1. UDP-N-acetyl-D-glucosamine + G00163 <=> UDP + G00164 (R05936, EC 2.4.1.224). Catalysed by alpha-1,4-N-acetylglucosaminyltransferase EXTL1: EXTL1 (112299237); alpha-1,4-N-acetylglucosaminyltransferase EXTL3: EXTL3.

## Further reactions
G00164 + UDP-D-glucuronate <=> G00165 + UDP (R10138, EC 2.4.1.225). Catalysed by glucuronyl/N-acetylglucosaminyl transferase EXT1: EXT1; glucuronyl/N-acetylglucosaminyl transferase EXT2: EXT2.
G00165 + UDP-N-acetyl-D-glucosamine <=> G13062 + UDP (R10139, EC 2.4.1.224). Catalysed by glucuronyl/N-acetylglucosaminyl transferase EXT1: EXT1; glucuronyl/N-acetylglucosaminyl transferase EXT2: EXT2.

## Other genes on the map
HS3ST1 (112316867): heparan sulfate glucosamine 3-O-sulfotransferase 1 [K01024; EC 2.8.2.23]
GLCE (112311999): D-glucuronyl C5-epimerase [K01793; EC 5.1.3.17]
HS2ST1 (112309305): heparan sulfate 2-O-sulfotransferase 1 isoform X1 [K02513; EC 2.8.2.-]
HS6ST1 (112313178): heparan-sulfate 6-O-sulfotransferase 1 [K02514; EC 2.8.2.-]
NDST1 (112319544): bifunctional heparan sulfate N-deacetylase/N-sulfotransferase 1 [K02576; EC 3.5.1.-, 2.8.2.8]
NDST2 (112305428): bifunctional heparan sulfate N-deacetylase/N-sulfotransferase 2 [K02577; EC 3.5.1.-, 2.8.2.8]
112312234: bifunctional heparan sulfate N-deacetylase/N-sulfotransferase 3-like [K02578; EC 3.5.1.-, 2.8.2.8]
NDST4 (112312510): LOW QUALITY PROTEIN: bifunctional heparan sulfate N-deacetylase/N-sulfotransferase 4 [K02579; EC 3.5.1.-, 2.8.2.8]
HS3ST2 (112304712): heparan sulfate glucosamine 3-O-sulfotransferase 2 [K07808; EC 2.8.2.29]
HS3ST3B1 (112308627): heparan sulfate glucosamine 3-O-sulfotransferase 3B1 [K07809; EC 2.8.2.30]
HS3ST3A1 (112308863): LOW QUALITY PROTEIN: heparan sulfate glucosamine 3-O-sulfotransferase 3A1 [K07809; EC 2.8.2.30]
HS6ST2 (112310571): heparan-sulfate 6-O-sulfotransferase 2 [K08102; EC 2.8.2.-]
HS6ST3 (112312293): LOW QUALITY PROTEIN: heparan-sulfate 6-O-sulfotransferase 3 [K08103; EC 2.8.2.-]
HS3ST5 (112297336): heparan sulfate glucosamine 3-O-sulfotransferase 5 [K08104; EC 2.8.2.23]

This pathway is Glycosaminoglycan biosynthesis - heparan sulfate / heparin - Desmodus rotundus (common vampire bat).
KEGG pathway dro00534
Class: Metabolism > Glycan biosynthesis and metabolism

Heparan sulfate (HS) and heparin (Hep) are glycosaminoglycans with repeating disaccharide units that consist of alternating residues of alpha-D-glucosamine (GlcN) and uronic acid, the latter being either beta-D-glucuronic acid (GlcA) or alpha-L-iduronic acid (IdoA). In these sugar residues, sulfation modification may be performed at various positions. Structural studies show that Hep possesses a higher degree of sulfation than HS. The biosynthesis of HS/Hep occurs with the addition of the first GlcNAc residue by EXTL3 glycosyltransferase after completion of tetrasaccharide linkage region attached to serine residue of a core protein. The chain polymeraization is then catalyzed by EXT1 and EXT2 transferases. As the chain polymerizes, HS/Hep undergoes a series of modification reactions including N-deacetylation, N-sulfation, epimerization, and subsequently O-sulfation. As final products of biosynthesis, HS is present in the form of hepran sulfate proteoglycan (HSPG) whereas Hep exists as a sugar chain without a core protein. The proteoglycan families with HS, as well as CS (chondroitin sulfate), DS (dermatan sulfate), and KS (keratan sulfate), are composed of two main types depending on the subcellular locations: cell membrane and extracellular matrix. HS/Hep has been shown to bind to a variety of molecules, such as growth factors, chemokines, morphogens, and extracellular matrix components.

## Modules complete in this genome
Glycosaminoglycan biosynthesis, linkage tetrasaccharide (M00057)
Glycosaminoglycan biosynthesis, heparan sulfate backbone (M00059)
